Ascorbate and aldarate metabolism - Paracoccus aminophilus
KEGG pathway pami00053
Organism: Paracoccus aminophilus (Prokaryotes > Bacteria > Alphaproteobacteria > Paracoccus)
Derived from the reference map by orthology, which does not show that the pathway is active here.
Class: Metabolism > Carbohydrate metabolism

UDP-GlcA/GalA biosynthesis, UDP-Glc => UDP-GlcA => UDP-GalA (module M00999, complete in this genome)
1. UDP-glucose => UDP-glucuronate. UDP-glucose + H2O + 2 NAD+ <=> UDP-glucuronate + 2 NADH + 2 H+ (R00286, EC 1.1.1.22). Catalysed by UDPglucose 6-dehydrogenase: JCM7686_0116.
2. UDP-glucuronate <=> UDP-D-galacturonate (R01385, EC 5.1.3.6). Catalysed by UDP-glucuronate 4-epimerase: JCM7686_0115.

Further reactions
- L-Galactose => L-Galactono-1,4-lactone. L-Galactose + NAD+ <=> L-Galactono-1,4-lactone + NADH + H+ (R07675, EC 1.1.1.122). Catalysed by D-threo-aldose 1-dehydrogenase: JCM7686_1801.
- D-Glucuronolactone <=> D-Glucarate. D-Glucuronolactone + NAD+ + 2 H2O <=> D-Glucarate + NADH + H+ (R02957, EC 1.2.1.3). Catalysed by aldehyde dehydrogenase (NAD+): JCM7686_1806, JCM7686_1762, JCM7686_1061, JCM7686_3330, JCM7686_3319, JCM7686_pAMI1p045, JCM7686_pAMI6p027.
- 2,5-Dioxopentanoate <=> 2-Oxoglutarate. 2,5-Dioxopentanoate + NADP+ + H2O <=> 2-Oxoglutarate + NADPH + H+ (R00264, EC 1.2.1.26, 1.2.1.3). Catalysed by aldehyde dehydrogenase (NAD+): JCM7686_1806, JCM7686_1762, JCM7686_1061, JCM7686_3330, JCM7686_3319, JCM7686_pAMI1p045, JCM7686_pAMI6p027; 2,5-dioxopentanoate dehydrogenase: JCM7686_0117.
- 2-Dehydro-3-deoxy-L-arabinonate <=> 2,5-Dioxopentanoate. 2-Dehydro-3-deoxy-L-arabinonate <=> 2,5-Dioxopentanoate + H2O (R02278, EC 4.2.1.43). Catalysed by 2-keto-3-deoxy-L-arabinonate dehydratase: JCM7686_3316.

Modules complete in this genome
- UDP-GlcA/GalA biosynthesis, UDP-Glc => UDP-GlcA => UDP-GalA (M00999)
